Chlorocyclohexane and chlorobenzene degradation in unclassified Lachnospiraceae (metagenomic species pangenome msp_1121)
Subsystem of Gut microbiome atlas model msp_1121, a genome-scale metabolic model of unclassified Lachnospiraceae (metagenomic species pangenome msp_1121). It holds 5 reactions.
The model file names no subsystems; reactions are grouped by the subsystem or pathway that their identifiers have in BiGG, VMH, KEGG or MetaCyc, so a group may be only a fragment of its pathway.

reaction | equation | compartment | EC | gene rule | PMID
rxn03599: Chloroacetic acid halidohydrolase | H2O + Chloroacetic acid <-> H+ + Cl- + Glycolate | cytosol | 3.8.1.2, 3.8.1.3 | - | -
rxn03670: 1,3,4,6-Tetrachloro-1,4-cyclohexadiene chlorohydrolase | H2O + 1,3,4,6-Tetrachloro-1,4-cyclohexadiene <-> H+ + Cl- + 2,4,5-Trichloro-2,5-cyclohexadiene-1-ol | cytosol | 3.8.1.5 | - | -
rxn03671 | H2O + 2,4,5-Trichloro-2,5-cyclohexadiene-1-ol <-> H+ + Cl- + 2,5-Dichloro-2,5-cyclohexadiene-1,4-diol | cytosol | 3.8.1.5 | - | -
rxn07484: beta-hexachlorocyclohexane halidohydrolase | H2O + beta-BHC <-> H+ + Cl- + beta-2,3,4,5,6-Pentachlorocyclohexanol | cytosol | 3.8.1.5 | - | -
rxn07485: beta-2,3,4,5,6-Pentachlorocyclohexanol halidohydrolase | H2O + beta-2,3,4,5,6-Pentachlorocyclohexanol <-> H+ + Cl- + beta-2,3,5,6-Tetrachloro-1,4-cyclohexanediol | cytosol | 3.8.1.5 | - | -